Porphyrin metabolism - Anaerostipes rhamnosivorans
KEGG pathway arf00860
Organism: Anaerostipes rhamnosivorans (Prokaryotes > Bacteria > Clostridia > Anaerostipes)
Projected from a reference pathway through KEGG orthologs, so not all of it need apply to this organism.
Class: Metabolism > Metabolism of cofactors and vitamins

Porphyrins are a group of chemical compounds with the backbone ring structure consisting of four linked pyrrole units. Metal complexes of porphyrins, as well as those of corrinoids with the one-carbon shorter ring structure, play important biological roles. They include iron-containing heme, magnesium-containing chlorophyll, nickel-containing coenzyme F430 and cobalt-containing cobamide (such as vitamin B12 coenzyme) as shown in this map.

## Cobalamin biosynthesis, cobyrinate a,c-diamide => cobalamin (module M00122, complete in this genome)
Step 1: Cob(II)yrinate a,c diamide => Adenosyl cobyrinate a,c diamide. 2 ATP + 2 Cob(II)yrinate a,c diamide + [Reduced NADPH---hemoprotein reductase] <=> 2 Triphosphate + 2 Adenosyl cobyrinate a,c diamide + [Oxidized NADPH---hemoprotein reductase] (R12184, EC 2.5.1.17). Catalysed by cob(I)alamin adenosyltransferase: AR1Y2_2735.
Step 2: Adenosyl cobyrinate a,c diamide => Adenosyl cobyrinate hexaamide. Adenosyl cobyrinate a,c diamide + 4 L-Glutamine + 4 ATP + 4 H2O <=> Adenosyl cobyrinate hexaamide + 4 L-Glutamate + 4 Orthophosphate + 4 ADP (R05225, EC 6.3.5.10). Catalysed by adenosylcobyric acid synthase: AR1Y2_1896.
Step 3: Adenosyl cobyrinate hexaamide => Adenosyl cobinamide. ATP + Adenosyl cobyrinate hexaamide + (R)-1-Aminopropan-2-ol <=> ADP + Orthophosphate + Adenosyl cobinamide (R07302, EC 6.3.1.10). Catalysed by adenosylcobinamide-phosphate synthase: AR1Y2_1898.
Step 4: Adenosyl cobinamide => Adenosyl cobinamide phosphate. Adenosyl cobinamide + ATP <=> Adenosyl cobinamide phosphate + ADP (R05221, EC 2.7.1.156). Catalysed by adenosylcobinamide kinase / adenosylcobinamide-phosphate guanylyltransferase: AR1Y2_1900, AR1Y2_1902. Alternatively: Adenosyl cobinamide + GTP <=> Adenosyl cobinamide phosphate + GDP (R06558, EC 2.7.1.156). Catalysed by adenosylcobinamide kinase / adenosylcobinamide-phosphate guanylyltransferase: AR1Y2_1900, AR1Y2_1902.
* Alternative to steps 3-4: Adenosyl cobyrinate hexaamide => Adenosyl cobinamide phosphate. Adenosyl cobyrinate hexaamide + D-1-Aminopropan-2-ol O-phosphate + ATP <=> Adenosyl cobinamide phosphate + ADP + Orthophosphate (R06529, EC 6.3.1.10). Catalysed by adenosylcobinamide-phosphate synthase: AR1Y2_1898.
Step 5: Adenosyl cobinamide phosphate => Adenosine-GDP-cobinamide. Adenosyl cobinamide phosphate + GTP <=> Adenosine-GDP-cobinamide + Diphosphate (R05222, EC 2.7.7.62). Catalysed by adenosylcobinamide kinase / adenosylcobinamide-phosphate guanylyltransferase: AR1Y2_1900, AR1Y2_1902.
Step 6: New starting compound: Dimethylbenzimidazole => N1-(5-Phospho-alpha-D-ribosyl)-5,6-dimethylbenzimidazole. Nicotinate D-ribonucleotide + Dimethylbenzimidazole <=> Nicotinate + N1-(5-Phospho-alpha-D-ribosyl)-5,6-dimethylbenzimidazole + H+ (R04148, EC 2.4.2.21). Catalysed by nicotinate-nucleotide--dimethylbenzimidazole phosphoribosyltransferase: AR1Y2_1903.
Step 7: N1-(5-Phospho-alpha-D-ribosyl)-5,6-dimethylbenzimidazole => alpha-Ribazole. N1-(5-Phospho-alpha-D-ribosyl)-5,6-dimethylbenzimidazole + H2O <=> alpha-Ribazole + Orthophosphate (R04594, EC 3.1.3.73). Catalysed by alpha-ribazole phosphatase: AR1Y2_1899.
Step 8: Adenosine-GDP-cobinamide + alpha-Ribazole => Cobamide coenzyme. Cobamide coenzyme + GMP <=> Adenosine-GDP-cobinamide + alpha-Ribazole (R05223, EC 2.7.8.26). Catalysed by adenosylcobinamide-GDP ribazoletransferase: AR1Y2_1901.

## Cobalamin biosynthesis, anaerobic, uroporphyrinogen III => sirohydrochlorin => cobyrinate a,c-diamide (module M00924, partly present)
Step 1: Uroporphyrinogen III => Precorrin 2. 2 S-Adenosyl-L-methionine + Uroporphyrinogen III <=> 2 S-Adenosyl-L-homocysteine + Precorrin 2 (R03194, EC 2.1.1.107). Catalysed by uroporphyrinogen III methyltransferase / synthase: AR1Y2_1852.
Step 2: Precorrin 2 => Sirohydrochlorin. Precorrin 2 + NAD+ <=> Sirohydrochlorin + NADH + H+ (R03947, EC 1.3.1.76). Catalysed by precorrin-2 dehydrogenase: AR1Y2_1914.
Step 3: Sirohydrochlorin => Cobalt-sirohydrochlorin. Reaction R05807. No gene is listed for this step.
Step 4: Cobalt-sirohydrochlorin => Cobalt-factor III. Cobalt-sirohydrochlorin + S-Adenosyl-L-methionine <=> Cobalt-factor III + S-Adenosyl-L-homocysteine (R05808, EC 2.1.1.151). Catalysed by precorrin-2/cobalt-factor-2 C20-methyltransferase: AR1Y2_1909.
Step 5: Cobalt-factor III => Cobalt-precorrin 4. S-Adenosyl-L-methionine + Cobalt-factor III + Reduced acceptor <=> S-Adenosyl-L-homocysteine + Cobalt-precorrin 4 + Acceptor (R11580, EC 2.1.1.272). Catalysed by precorrin-3B C17-methyltransferase / cobalt-factor III methyltransferase: AR1Y2_1906.
Step 6: Cobalt-precorrin 4 => Cobalt-precorrin 5A. Cobalt-precorrin 4 + S-Adenosyl-L-methionine <=> Cobalt-precorrin 5A + S-Adenosyl-L-homocysteine (R05810, EC 2.1.1.271). Catalysed by precorrin-4/cobalt-precorrin-4 C11-methyltransferase: AR1Y2_1908.
Step 7: Cobalt-precorrin 5A => Cobalt-precorrin 5B. Cobalt-precorrin 5A + H2O <=> Cobalt-precorrin 5B + Acetaldehyde (R07772, EC 3.7.1.12). Catalysed by cobalt-precorrin 5A hydrolase: AR1Y2_1907.
Step 8: Cobalt-precorrin 5B => Cobalt-precorrin 6. Cobalt-precorrin 5B + S-Adenosyl-L-methionine <=> Cobalt-precorrin 6 + S-Adenosyl-L-homocysteine (R07773, EC 2.1.1.195). Catalysed by cobalt-precorrin-5B (C1)-methyltransferase: AR1Y2_1910.
Step 9: Cobalt-precorrin 6 => Cobalt-dihydro-precorrin 6. Reaction R05812. No gene is listed for this step.
Step 10: Cobalt-dihydro-precorrin 6 => Cobalt-precorrin 7. Cobalt-dihydro-precorrin 6 + S-Adenosyl-L-methionine <=> Cobalt-precorrin 7 + S-Adenosyl-L-homocysteine + CO2 (R07774, EC 2.1.1.196). Catalysed by precorrin-6B C5,15-methyltransferase / cobalt-precorrin-6B C5,C15-methyltransferase: AR1Y2_1905.
Step 11: Cobalt-precorrin 7 => Cobalt-precorrin 8. Cobalt-precorrin 7 + S-Adenosyl-L-methionine <=> Cobalt-precorrin 8 + S-Adenosyl-L-homocysteine (R07775, EC 2.1.1.289). Catalysed by precorrin-6B C5,15-methyltransferase / cobalt-precorrin-6B C5,C15-methyltransferase: AR1Y2_1905.
Step 12: Cobalt-precorrin 8 <=> Cobyrinate (R05814, EC 5.4.99.60). Catalysed by precorrin-8X/cobalt-precorrin-8 methylmutase: AR1Y2_1895.
Step 13: Cobyrinate => Cob(II)yrinate a,c diamide. Cobyrinate + 2 L-Glutamine + 2 ATP + 2 H2O <=> Cob(II)yrinate a,c diamide + 2 L-Glutamate + 2 ADP + 2 Orthophosphate (R05815, EC 6.3.5.11). Catalysed by cobyrinic acid a,c-diamide synthase: AR1Y2_1904.

## Siroheme biosynthesis, glutamyl-tRNA => siroheme (module M00846, partly present)
Step 1: L-Glutamyl-tRNA(Glu) => (S)-4-Amino-5-oxopentanoate. L-Glutamyl-tRNA(Glu) + NADPH + H+ <=> (S)-4-Amino-5-oxopentanoate + tRNA(Glu) + NADP+ (R04109, EC 1.2.1.70). Catalysed by glutamyl-tRNA reductase: AR1Y2_1915.
Step 2: (S)-4-Amino-5-oxopentanoate => 5-Aminolevulinate. 5-Aminolevulinate <=> (S)-4-Amino-5-oxopentanoate (R02272, EC 5.4.3.8). Catalysed by glutamate-1-semialdehyde 2,1-aminomutase: AR1Y2_1911, AR1Y2_3368.
Step 3: 5-Aminolevulinate => Porphobilinogen. 2 5-Aminolevulinate <=> Porphobilinogen + 2 H2O (R00036, EC 4.2.1.24). Catalysed by porphobilinogen synthase: AR1Y2_1912.
Step 4: Porphobilinogen => Hydroxymethylbilane. 4 Porphobilinogen + H2O <=> Hydroxymethylbilane + 4 Ammonia (R00084, EC 2.5.1.61). Catalysed by hydroxymethylbilane synthase: AR1Y2_1913.
Step 5: Hydroxymethylbilane => Uroporphyrinogen III. Hydroxymethylbilane <=> Uroporphyrinogen III + H2O (R03165, EC 4.2.1.75). Catalysed by uroporphyrinogen III methyltransferase / synthase: AR1Y2_1852.
Step 6: Uroporphyrinogen III => Precorrin 2. Reaction R03194 (AR1Y2_1852), as in step 1 of module M00924.
Step 7: Precorrin 2 => Sirohydrochlorin. Reaction R03947 (AR1Y2_1914), as in step 2 of module M00924.
Step 8: Sirohydrochlorin => Siroheme. Reaction R02864. No gene is listed for this step.

## Cobalamin biosynthesis, aerobic, uroporphyrinogen III => precorrin 2 => cobyrinate a,c-diamide (module M00925, partly present)
Step 1: Uroporphyrinogen III => Precorrin 2. Reaction R03194 (AR1Y2_1852), as in step 1 of module M00924.
Step 2: Precorrin 2 => Precorrin 3A. S-Adenosyl-L-methionine + Precorrin 2 <=> S-Adenosyl-L-homocysteine + Precorrin 3A + H+ (R03948, EC 2.1.1.130). Catalysed by precorrin-2/cobalt-factor-2 C20-methyltransferase: AR1Y2_1909.
Step 3: Precorrin 3A => Precorrin 3B. Reaction R05217. No gene is listed for this step.
Step 4: Precorrin 3B => Precorrin 4. S-Adenosyl-L-methionine + Precorrin 3B <=> S-Adenosyl-L-homocysteine + Precorrin 4 (R05180, EC 2.1.1.131). Catalysed by precorrin-3B C17-methyltransferase / cobalt-factor III methyltransferase: AR1Y2_1906.
Step 5: Precorrin 4 => Precorrin 5. S-Adenosyl-L-methionine + Precorrin 4 <=> S-Adenosyl-L-homocysteine + Precorrin 5 (R05181, EC 2.1.1.133). Catalysed by precorrin-4/cobalt-precorrin-4 C11-methyltransferase: AR1Y2_1908.
Step 6: Precorrin 5 => Precorrin 6X. Reaction R05219. No gene is listed for this step.
Step 7: Precorrin 6X => Precorrin 6Y. Reaction R05150. No gene is listed for this step.
Step 8: Precorrin 6Y => Precorrin 8X. 2 S-Adenosyl-L-methionine + Precorrin 6Y <=> 2 S-Adenosyl-L-homocysteine + Precorrin 8X + CO2 (R05149, EC 2.1.1.132). Catalysed by precorrin-6B C5,15-methyltransferase / cobalt-precorrin-6B C5,C15-methyltransferase: AR1Y2_1905.
Step 9: Precorrin 8X <=> Hydrogenobyrinate (R05177, EC 5.4.99.61). Catalysed by precorrin-8X/cobalt-precorrin-8 methylmutase: AR1Y2_1895.
Step 10: Hydrogenobyrinate => Hydrogenobyrinate a,c diamide. Hydrogenobyrinate + 2 L-Glutamine + 2 ATP + 2 H2O <=> Hydrogenobyrinate a,c diamide + 2 Orthophosphate + 2 L-Glutamate + 2 ADP (R05224, EC 6.3.5.9). Catalysed by cobyrinic acid a,c-diamide synthase: AR1Y2_1904.
Step 11: Hydrogenobyrinate a,c diamide => Cob(II)yrinate a,c diamide. Reaction R05227. No gene is listed for this step.

## Further reactions
* L-Glutamate => L-Glutamyl-tRNA(Glu). tRNA(Glu) + L-Glutamate + ATP <=> L-Glutamyl-tRNA(Glu) + Diphosphate + AMP (R05578, EC 6.1.1.17). Catalysed by glutamyl-tRNA synthetase: AR1Y2_2420.
* Cob(I)yrinate a,c diamide => Adenosyl cobyrinate a,c diamide. Cob(I)yrinate a,c diamide + ATP <=> Adenosyl cobyrinate a,c diamide + Triphosphate (R05220, EC 2.5.1.17). Catalysed by cob(I)alamin adenosyltransferase: AR1Y2_2735.
* Fe2+ => Fe3+. Oxygen + 4 Fe2+ + 4 H+ <=> 4 Fe3+ + 2 H2O (R00078, EC 1.16.3.1). Catalysed by bacterioferritin: AR1Y2_0678.
* Cob(I)alamin => Cobamide coenzyme. ATP + Cob(I)alamin <=> Triphosphate + Cobamide coenzyme (R01492, EC 2.5.1.17). Catalysed by cob(I)alamin adenosyltransferase: AR1Y2_2735.
* L-Threonine O-3-phosphate => D-1-Aminopropan-2-ol O-phosphate. L-Threonine O-3-phosphate <=> D-1-Aminopropan-2-ol O-phosphate + CO2 (R06530, EC 4.1.1.81). Catalysed by threonine-phosphate decarboxylase: AR1Y2_1897, AR1Y2_2812.
* Cobinamide => Adenosyl cobinamide. ATP + Cobinamide <=> Triphosphate + Adenosyl cobinamide (R07268, EC 2.5.1.17). Catalysed by cob(I)alamin adenosyltransferase: AR1Y2_2735.

## Modules complete in this genome
* Cobalamin biosynthesis, cobyrinate a,c-diamide => cobalamin (M00122)
